L-tryptophan biosynthesis in Sutterella parvirubra YIT 11816

Class: Amino-acid biosynthesis. Proteins placed by automatic annotation (unreviewed entries).

Sub-pathway: L-tryptophan from chorismate
Step 5 of 5: tryptophan synthase (EC 4.2.1.20). Genes: HMPREF9440_00774 (H3KDG5), trpB (HMPREF9440_00864, H3KDQ3), HMPREF9440_00865 (H3KDQ4)
  (1S,2R)-1-C-(indol-3-yl)glycerol 3-phosphate + L-serine = D-glyceraldehyde 3-phosphate + L-tryptophan + H2O [RHEA:10532]
